# Base excision repair - Brassica napus (rape)
KEGG pathway bna03410
Organism: Brassica napus (rape) (Eukaryotes > Plants > Eudicots > Mustard family)
Projected from a reference pathway through KEGG orthologs, so not all of it need apply to this organism.
Class: Genetic Information Processing > Replication and repair

Base excision repair (BER) is the predominant DNA damage repair pathway for the processing of small base lesions, derived from oxidation and alkylation damages. BER is normally defined as DNA repair initiated by lesion-specific DNA glycosylases and completed by either of the two sub-pathways: short-patch BER where only one nucleotide is replaced and long-patch BER where 2-13 nucleotides are replaced. Each sub-pathway of BER relies on the formation of protein complexes that assemble at the site of the DNA lesion and facilitate repair in a coordinated fashion. This process of complex formation appears to provide an increase in specificity and efficiency to the BER pathway, thereby facilitating the maintenance of genome integrity by preventing the accumulation of highly toxic repair intermediates.

Genes
- 106350091: N-glycosylase/DNA lyase OGG1 [K03660; EC 3.2.2.-, 4.2.99.18]
- 106402204: N-glycosylase/DNA lyase OGG1 [K03660; EC 3.2.2.-, 4.2.99.18]
- 106445698: endonuclease III homolog 1, chloroplastic isoform X1 [K10773; EC 3.2.2.-, 4.2.99.18]
- 106437740: endonuclease III homolog 1, chloroplastic-like isoform X1 [K10773; EC 3.2.2.-, 4.2.99.18]
- 106413872: putative DNA glycosylase At3g47830 isoform X2 [K10773; EC 3.2.2.-, 4.2.99.18]
- 106419843: endonuclease III homolog 2, chloroplastic isoform X1 [K10773; EC 3.2.2.-, 4.2.99.18]
- 111215525: putative DNA glycosylase At3g47830 [K10773; EC 3.2.2.-, 4.2.99.18]
- 106431170: uncharacterized protein LOC106431170 [K10569; EC 3.2.2.-, 4.2.99.18]
- 111214308: uncharacterized protein LOC111214308 [K10569; EC 3.2.2.-, 4.2.99.18]
- 106379931: uracil-DNA glycosylase, mitochondrial [K03648; EC 3.2.2.27]
- 106446825: uracil-DNA glycosylase, mitochondrial-like [K03648; EC 3.2.2.27]
- 106391296: uracil-DNA glycosylase, mitochondrial [K03648; EC 3.2.2.27]
- 106412213: uracil-DNA glycosylase, mitochondrial [K03648; EC 3.2.2.27]
- 106385365: adenine DNA glycosylase-like isoform X1 [K03575; EC 3.2.2.31]
- 106397715: adenine DNA glycosylase isoform X2 [K03575; EC 3.2.2.31]
- 106345510: DNA-3-methyladenine glycosylase isoform X1 [K03652; EC 3.2.2.21]
- 106413976: DNA-3-methyladenine glycosylase isoform X1 [K03652; EC 3.2.2.21]
- 106376420: methyl-CpG-binding domain protein 4-like protein [K10801; EC 3.2.2.-]
- 106389200: polynucleotide 3'-phosphatase ZDP isoform X2 [K08073; EC 3.1.3.32, 2.7.1.78]
- 106401736: polynucleotide 3'-phosphatase ZDP-like isoform X4 [K08073; EC 3.1.3.32, 2.7.1.78]
- 106423563: polynucleotide 3'-phosphatase ZDP isoform X1 [K08073; EC 3.1.3.32, 2.7.1.78]
- 106439383: polynucleotide 3'-phosphatase ZDP isoform X1 [K08073; EC 3.1.3.32, 2.7.1.78]
- 106431855: tyrosyl-DNA phosphodiesterase 1 isoform X1 [K10862; EC 3.1.4.-]
- 106432741: tyrosyl-DNA phosphodiesterase 1-like [K10862; EC 3.1.4.-]
- 106453095: DNA polymerase lambda isoform X2 [K03512; EC 2.7.7.7, 4.2.99.-]
- 106387307: poly [ADP-ribose] polymerase 1 isoform X1 [K24070; EC 2.4.2.30]
- 106451383: poly [ADP-ribose] polymerase 1 isoform X1 [K24070; EC 2.4.2.30]
- 106371650: protein ADP-ribosyltransferase PARP3 isoform X1 [K10798; EC 2.4.2.-]
- 106381619: poly [ADP-ribose] polymerase 2 [K10798, K28005; EC 2.4.2.-, 2.4.2.30]
- 106438673: poly [ADP-ribose] polymerase 2 isoform X1 [K10798, K28005; EC 2.4.2.-, 2.4.2.30]
- 106438691: poly [ADP-ribose] polymerase 2 isoform X1 [K10798, K28005; EC 2.4.2.-, 2.4.2.30]
- 106423292: poly [ADP-ribose] polymerase 2 [K10798, K28005; EC 2.4.2.-, 2.4.2.30]
- 125586397: poly [ADP-ribose] polymerase 2-like [K10798, K28005; EC 2.4.2.-, 2.4.2.30]
- 106408172: protein ADP-ribosyltransferase PARP3 isoform X1 [K10798; EC 2.4.2.-]
- 106430035: poly(ADP-ribose) glycohydrolase 1 [K07759; EC 3.2.1.143]
- 106450071: probable poly(ADP-ribose) glycohydrolase 2 isoform X1 [K07759; EC 3.2.1.143]
- 106446991: poly(ADP-ribose) glycohydrolase 1 isoform X1 [K07759; EC 3.2.1.143]
- 106446992: probable poly(ADP-ribose) glycohydrolase 2 [K07759; EC 3.2.1.143]
- 106394028: probable poly(ADP-ribose) glycohydrolase 2 isoform X1 [K07759; EC 3.2.1.143]
- 106397052: poly(ADP-ribose) glycohydrolase 1-like [K07759; EC 3.2.1.143]
- 106435153: transcription factor bHLH140 isoform X1 [K10863; EC 3.6.1.70, 3.6.1.71, 3.6.1.72]
- 106398475: DNA-repair protein XRCC1 [K10803]
- 125581658: DNA-repair protein XRCC1-like [K10803]
- 125586126: DNA-repair protein XRCC1-like [K10803]
- 106348005: DNA polymerase delta catalytic subunit [K02327; EC 2.7.7.7]
- 106347949: DNA polymerase delta catalytic subunit [K02327; EC 2.7.7.7]
- 106369706: DNA polymerase delta small subunit-like [K02328]
- 106391737: DNA polymerase delta small subunit isoform X1 [K02328]
- 111197870: DNA polymerase delta small subunit isoform X1 [K02328]
- 106354683: neurofilament heavy polypeptide isoform X1 [K03504]
- 106356007: DNA polymerase delta subunit 3 isoform X1 [K03504]
- 106346242: uncharacterized protein LOC106346242 [K03505]
- 106401749: uncharacterized protein LOC106401749 [K03505]
- 106346351: DNA polymerase epsilon catalytic subunit A [K02324; EC 2.7.7.7]
- 106413546: DNA polymerase epsilon catalytic subunit A isoform X1 [K02324; EC 2.7.7.7]
- 106441955: DNA polymerase epsilon subunit B-like [K02325; EC 2.7.7.7]
- 106397748: DNA polymerase epsilon subunit B-like isoform X1 [K02325; EC 2.7.7.7]
- 106358435: DNA polymerase epsilon subunit 3 [K02326; EC 2.7.7.7]
- 106399331: DNA polymerase epsilon subunit 3 [K02326; EC 2.7.7.7]
- 106392073: DNA polymerase epsilon subunit 3 [K02326; EC 2.7.7.7]
- 106351207: chromatin accessibility complex protein 1-like [K03506; EC 2.7.7.7]
- 106400048: chromatin accessibility complex protein 1 [K03506; EC 2.7.7.7]
- 106420145: proliferating cell nuclear antigen [K04802]
- 106451515: proliferating cellular nuclear antigen 1 [K04802]
- 106451525: proliferating cellular nuclear antigen 1 [K04802]
- 125578622: proliferating cell nuclear antigen-like [K04802]
- 125609439: proliferating cellular nuclear antigen 1-like [K04802]
- 106427329: replication factor C subunit 1 [K10754]
- 106347378: replication factor C subunit 4 [K10755]
- 106450978: replication factor C subunit 2 [K10755]
- 106449893: replication factor C subunit 4-like [K10755]
- 106425967: replication factor C subunit 4-like [K10755]
- 106410763: replication factor C subunit 2 [K10755]
- 106397437: replication factor C subunit 4-like [K10755]
- 106348689: replication factor C subunit 3 [K10756]
- 106353456: replication factor C subunit 5 [K10756]
- 106353483: replication factor C subunit 5 [K10756]
- 106445587: replication factor C subunit 3-like [K10756]
- 106382566: replication factor C subunit 3-like [K10756]
- 106389611: replication factor C subunit 5 isoform X1 [K10756]
- 106396996: replication factor C subunit 5 [K10756]
- 106407275: replication factor C subunit 3 [K10756]
- 111203402: replication factor C subunit 3-like [K10756]
- 106348586: flap endonuclease 1 isoform X2 [K04799; EC 3.1.-.-]
- 106348720: flap endonuclease 1 isoform X1 [K04799; EC 3.1.-.-]
- 106416310: DNA ligase 1 [K10747; EC 6.5.1.1, 6.5.1.6, 6.5.1.7]
- 106346356: DNA ligase 1 [K10747; EC 6.5.1.1, 6.5.1.6, 6.5.1.7]
- 106445720: formamidopyrimidine-DNA glycosylase isoform X1 [K10563; EC 3.2.2.23, 4.2.99.18]
- 106406040: formamidopyrimidine-DNA glycosylase isoform X1 [K10563; EC 3.2.2.23, 4.2.99.18]
- 125597648: formamidopyrimidine-DNA glycosylase-like isoform X1 [K10563; EC 3.2.2.23, 4.2.99.18]
- 106353672: DNA-3-methyladenine glycosylase 1-like [K01247; EC 3.2.2.21]
- 106346954: alkylbase DNA glycosidase-like protein mag2 [K01247; EC 3.2.2.21]
- 106451354: DNA-3-methyladenine glycosylase 1 [K01247; EC 3.2.2.21]
- 106387266: DNA-3-methyladenine glycosylase 1-like [K01247; EC 3.2.2.21]
- 106397417: DNA-3-methyladenine glycosylase 1 [K01247; EC 3.2.2.21]
- 106402190: DNA-3-methyladenine glycosylase 1 [K01247; EC 3.2.2.21]
- 106353385: DNA-3-methyladenine glycosylase 1-like isoform X1 [K01246; EC 3.2.2.20]
- 106354524: probable GMP synthase [glutamine-hydrolyzing] [K01246; EC 3.2.2.20]
- 106351274: probable GMP synthase [glutamine-hydrolyzing] [K01246; EC 3.2.2.20]
- 106354818: DNA-3-methyladenine glycosylase 1 [K01246; EC 3.2.2.20]
- 106366600: DNA-3-methyladenine glycosylase 1-like [K01246; EC 3.2.2.20]
- 106367089: DNA-3-methyladenine glycosylase 1-like [K01246; EC 3.2.2.20]
- 106451836: DNA-3-methyladenine glycosylase 1 [K01246; EC 3.2.2.20]
- 106430770: DNA-3-methyladenine glycosylase 1-like isoform X1 [K01246; EC 3.2.2.20]
- 106387579: uncharacterized protein LOC106387579 [K01246; EC 3.2.2.20]
- 106452373: DNA-3-methyladenine glycosylase 1-like [K01246; EC 3.2.2.20]
- 106431587: DNA-3-methyladenine glycosylase [K01246; EC 3.2.2.20]
- 106377484: DNA-3-methyladenine glycosylase 1-like [K01246; EC 3.2.2.20]
- 106381347: DNA-3-methyladenine glycosylase 1 [K01246; EC 3.2.2.20]
- 106389855: DNA-3-methyladenine glycosylase 1 [K01246; EC 3.2.2.20]
- 106402665: DNA-3-methyladenine glycosylase-like [K01246; EC 3.2.2.20]
- 106402818: DNA-3-methyladenine glycosylase 1 [K01246; EC 3.2.2.20]
- 106406079: DNA-3-methyladenine glycosylase 1 isoform X1 [K01246; EC 3.2.2.20]
- 106414832: DNA-3-methyladenine glycosylase 1 [K01246; EC 3.2.2.20]
- 106352793: DNA-(apurinic or apyrimidinic site) endonuclease, chloroplastic isoform X2 [K01142; EC 3.1.11.2]
- 106447548: DNA-(apurinic or apyrimidinic site) endonuclease, chloroplastic [K01142; EC 3.1.11.2]
- 106391665: DNA-(apurinic or apyrimidinic site) endonuclease, chloroplastic-like isoform X1 [K01142; EC 3.1.11.2]
- 106437988: DNA-(apurinic or apyrimidinic site) endonuclease, chloroplastic-like isoform X1 [K01142; EC 3.1.11.2]
- 106385435: DNA polymerase I A, chloroplastic/mitochondrial [K02335; EC 2.7.7.7]
- 106357489: DNA polymerase I B, chloroplastic/mitochondrial [K02335; EC 2.7.7.7]
- 106377588: DNA polymerase I B, chloroplastic/mitochondrial [K02335; EC 2.7.7.7]
- 106451652: DNA polymerase I A, chloroplastic/mitochondrial-like [K02335; EC 2.7.7.7]
- 106451653: DNA polymerase I A, chloroplastic/mitochondrial-like [K02335; EC 2.7.7.7]
- 125596908: DNA polymerase I B, chloroplastic/mitochondrial-like [K02335; EC 2.7.7.7]
